A KEGG organism pathway
Organism: Bernardetia aquimarina (Prokaryotes > Bacteria > Bacteroidota > Bernardetia)
Genes are placed on KEGG's reference pathway by orthology. The organism may not use every step.
Only part of this genome's gene assignments is listed here.

Reactions
  5-Amino-6-(1-D-ribitylamino)uracil + L-3,4-Dihydroxybutan-2-one 4-phosphate => 6,7-Dimethyl-8-(D-ribityl)lumazine. 5-Amino-6-(1-D-ribitylamino)uracil + L-3,4-Dihydroxybutan-2-one 4-phosphate <=> 6,7-Dimethyl-8-(D-ribityl)lumazine + 2 H2O + Orthophosphate (R04457, EC 2.5.1.78). Catalysed by 6,7-dimethyl-8-ribityllumazine synthase: ribH (ACE193_00305).

The pathway described above: Riboflavin metabolism - Bernardetia aquimarina
KEGG pathway ber00740
Class: Metabolism > Metabolism of cofactors and vitamins
